L-arginine biosynthesis in Nonomuraea zeae

Class: Amino-acid biosynthesis. Proteins placed by automatic annotation (unreviewed entries).

Sub-pathway: N(2)-acetyl-L-ornithine from L-glutamate
Step 1 of 4: amino-acid N-acetyltransferase (EC 2.3.1.1); glutamate N-acetyltransferase (EC 2.3.1.35). Genes: argJ (ETD85_41225, A0A5S4G1G3)
  L-glutamate + acetyl-CoA = N-acetyl-L-glutamate + CoA + H(+) [RHEA:24292]
  N(2)-acetyl-L-ornithine + L-glutamate = N-acetyl-L-glutamate + L-ornithine [RHEA:15349]
Step 2 of 4: acetylglutamate kinase (EC 2.7.2.8). Genes: argB (ETD85_41220, A0A5S4G1W0)
  N-acetyl-L-glutamate + ATP = N-acetyl-L-glutamyl 5-phosphate + ADP [RHEA:14629]
Step 3 of 4: N-acetyl-gamma-glutamyl-phosphate reductase (EC 1.2.1.38). Genes: argC (ETD85_41230, A0A5S4G2T8)
  N-acetyl-L-glutamate 5-semialdehyde + phosphate + NADP(+) = N-acetyl-L-glutamyl 5-phosphate + NADPH + H(+) [RHEA:21588]
Step 4 of 4: acetylornithine transaminase (EC 2.6.1.11). Genes: argD (ETD85_41215, A0A5S4G363)
  N(2)-acetyl-L-ornithine + 2-oxoglutarate = N-acetyl-L-glutamate 5-semialdehyde + L-glutamate [RHEA:18049]

Sub-pathway: carbamoyl phosphate from bicarbonate
Step 1 of 1: carbamoyl-phosphate synthase (glutamine-hydrolyzing) (EC 6.3.5.5). Genes: carA (ETD85_26410, A0A5S4GFL2)
  hydrogencarbonate + L-glutamine + 2 ATP + H2O = carbamoyl phosphate + L-glutamate + 2 ADP + phosphate + 2 H(+) [RHEA:18633]
  L-glutamine + H2O = L-glutamate + NH4(+) [RHEA:15889]
Step 1 of 1: carbamoyl-phosphate synthase (glutamine-hydrolyzing) (EC 6.3.5.5); carbamoyl-phosphate synthase (ammonia) (EC 6.3.4.16). Genes: carB (ETD85_26405, A0A5S4GE61)
  hydrogencarbonate + L-glutamine + 2 ATP + H2O = carbamoyl phosphate + L-glutamate + 2 ADP + phosphate + 2 H(+) [RHEA:18633]
  hydrogencarbonate + NH4(+) + 2 ATP = carbamoyl phosphate + 2 ADP + phosphate + 2 H(+) [RHEA:18029]

Sub-pathway: L-arginine from L-ornithine and carbamoyl phosphate
Step 2 of 3: argininosuccinate synthase (EC 6.3.4.5). Genes: argG (ETD85_41200, A0A5S4G1I2), argG (ETD85_11480, A0A5S4GUP0)
  L-citrulline + L-aspartate + ATP = 2-(N(omega)-L-arginino)succinate + AMP + diphosphate + H(+) [RHEA:10932]
Step 3 of 3: argininosuccinate lyase (EC 4.3.2.1). Genes: argH (ETD85_41195, A0A5S4G1A6)
  2-(N(omega)-L-arginino)succinate = fumarate + L-arginine [RHEA:24020]

Not placed at a step:
Other members. Genes: ETD85_54945 (A0A5S4FED1), argR (ETD85_41205, A0A5S4G1K9)
